Shewanella cyperi FJAT-53720
============================

Carbohydrate-active enzymes of this genome, by CAZy family (locus or protein name [GenBank protein]).
Taxonomy ID: 2814292
Lineage: cellular organisms; Bacteria; Pseudomonadati; Pseudomonadota; Gammaproteobacteria; Alteromonadales; Shewanellaceae; Shewanella
Glycoside Hydrolases (GH) in 34 proteins; GlycosylTransferases (GT) in 22 proteins; Carbohydrate Esterases (CE) in 3 proteins; Carbohydrate-Binding Modules (CBM) in 10 proteins

GH1 (1): JYB84_05860 [QSX41938.1]
GH3 (2): JYB84_05870 [QSX41940.1]; JYB84_06770 (NagZ) [QSX42108.1]
GH13 (3): JYB84_09370 [QSX39277.1]; JYB84_09375 [QSX39278.1]; JYB84_09355 [QSX39274.1]
GH13+CBM20 (1): JYB84_05940 (AmyS) [QSX42574.1]
GH15 (1): JYB84_09405 [QSX39284.1]
GH16 (1): JYB84_05830 [QSX41932.1]
GH20 (1): JYB84_04305 [QSX42543.1]
GH23 (4): JYB84_12020 (MltF) [QSX39740.1]; JYB84_18035 [QSX42748.1]; JYB84_08110 [QSX42347.1]; JYB84_08160 [QSX42357.1]
GH23+CBM50 (1): JYB84_06100 [QSX41981.1]
GH31+CBM51 (1): JYB84_17915 [QSX40789.1]
GH46 (1): JYB84_08920 [QSX42483.1]
GH63 (1): JYB84_05215 (YgjK) [QSX41821.1]
GH73 (1): JYB84_11790 (FlgJ) [QSX39696.1]
GH77 (1): JYB84_04920 (MalQ) [QSX41766.1]
GH97 (2): JYB84_05235 [QSX41825.1]; JYB84_02955 [QSX41412.1]
GH103 (3): JYB84_13155 (MltB) [QSX42677.1]; JYB84_10185 [QSX42631.1]; JYB84_07935 [QSX42314.1]
GH109 (1): JYB84_06130 [QSX41987.1]
GH186 (1): JYB84_09215 [QSX39249.1]
GHnc (4): JYB84_12495 [QSX39826.1]; JYB84_08640 [QSX42434.1]; JYB84_13160 [QSX39935.1]; JYB84_09910 (MltG) [QSX39368.1]
GT1 (1): JYB84_16295 [QSX40494.1]
GT2 (6): JYB84_17185 [QSX40655.1]; JYB84_15985 [QSX40438.1]; JYB84_00540 [QSX40975.1]; JYB84_06005 [QSX41964.1]; JYB84_09210 (MdoH) [QSX39248.1]; JYB84_11500 [QSX39645.1]
GT4 (3): JYB84_11490 [QSX39643.1]; JYB84_00525 [QSX40972.1]; JYB84_15990 [QSX40439.1]
GT5 (1): JYB84_04945 [QSX42556.1]
GT19 (1): JYB84_05470 (LpxB) [QSX41865.1]
GT28 (1): JYB84_01620 (MurG) [QSX41167.1]
GT30 (1): JYB84_00500 (WaaA) [QSX40968.1]
GT35 (1): JYB84_04935 [QSX41769.1]
GT51 (4): JYB84_17135 [QSX40646.1]; JYB84_14120 (MrcB) [QSX40099.1]; JYB84_14060 (MtgA) [QSX42694.1]; JYB84_03025 [QSX42525.1]
GT104 (1): JYB84_09155 (EarP) [QSX39237.1]
GT119 (2): JYB84_01615 (FtsW) [QSX41166.1]; JYB84_13150 (RodA) [QSX39934.1]
CE9 (2): JYB84_06150 (NagA) [QSX41991.1]; JYB84_04320 (NagA) [QSX41662.1]
CE11 (1): JYB84_01645 (LpxC) [QSX41172.1]
CBM41+CBM48+GH13 (1): JYB84_01440 [QSX41131.1]
CBM48+GH13 (2): JYB84_04925 (GlgB) [QSX41767.1]; JYB84_04930 (GlgX) [QSX41768.1]
CBM50 (3): JYB84_14960 [QSX40255.1]; JYB84_12615 [QSX39839.1]; JYB84_00155 [QSX40910.1]